# Vesicle trafficking > retrograde trafficking > vesicle tethering > COG tethering complex > component COG1

Organism: Spirodela polyrhiza
Source: MapMan bin assignment (MapMan store resource 545)

Genes assigned to this bin (1):
- spipo8g0044500

Identifier: 22.2.3.1.1
Parent bin: Vesicle trafficking > retrograde trafficking > vesicle tethering > COG tethering complex
